Organism: Desulfuribacillus alkaliarsenatis. Proteins placed by automatic annotation (unreviewed entries).

Member: cysteine desulfurase (EC 2.8.1.7). Genes: iscS (BHF68_00600, A0A1E5G4W5)
  (sulfur carrier)-H + L-cysteine = (sulfur carrier)-SH + L-alanine [RHEA:43892]

Pathway: iron-sulfur cluster biosynthesis (cofactor biosynthesis) in Desulfuribacillus alkaliarsenatis.
